One subsystem of EMBL GEMs Brackiella oedipodis DSM 13743, a genome-scale metabolic model of Brackiella oedipodis DSM 13743: 31 reactions and 18 genes.
The model file names no subsystems; reactions are grouped by the subsystem or pathway that their identifiers have in BiGG, VMH, KEGG or MetaCyc, so a group may be only a fragment of its pathway.

1. Acetoacetate transport via proton symport
   Acetoacetate [extracellular space] + H+ [extracellular space] ⇌ Acetoacetate [cytosol] + H+ [cytosol]
   Genes: WP_028357804.1

2. Acetaldehyde reversible transport
   Acetaldehyde [extracellular space] ⇌ Acetaldehyde [cytosol]
   Genes: none (spontaneous)

3. 2 oxoglutarate reversible transport via symport
   2-Oxoglutarate [extracellular space] + H+ [extracellular space] ⇌ 2-Oxoglutarate [cytosol] + H+ [cytosol]
   Genes: WP_028356875.1 or WP_028357585.1

4. L alanine reversible transport via proton symport
   L-Alanine [extracellular space] + H+ [extracellular space] ⇌ L-Alanine [cytosol] + H+ [cytosol]
   Genes: WP_028357495.1

5. Alanine-Sodium symporter
   L-Alanine [extracellular space] + Sodium [extracellular space] → L-Alanine [cytosol] + Sodium [cytosol]
   Genes: WP_028357495.1

6. Aspartate transport via proton symport (2 H)
   L-Aspartate [extracellular space] + 2 H+ [extracellular space] → L-Aspartate [cytosol] + 2 H+ [cytosol]
   Genes: WP_051532211.1

7. Butyrate transport via proton symport, reversible
   Butyrate (n-C4:0) [extracellular space] + H+ [extracellular space] ⇌ Butyrate (n-C4:0) [cytosol] + H+ [cytosol]
   Genes: WP_028357804.1

8. Lysine/Cadaverine antiporter
   1,5-Diaminopentane [cytosol] + H+ [extracellular space] + L-Lysine [extracellular space] → H+ [cytosol] + L-Lysine [cytosol] + 1,5-Diaminopentane [extracellular space]

9. Choline transport via proton symport
   Choline [extracellular space] + H+ [extracellular space] ⇌ Choline [cytosol] + H+ [cytosol]
   Genes: WP_084493529.1

10. CO2 transporter via diffusion
   CO2 [extracellular space] ⇌ CO2 [cytosol]
   Genes: none (spontaneous)

11. Fumarate transport via proton symport (2 H)
   Fumarate [extracellular space] + 2 H+ [extracellular space] → Fumarate [cytosol] + 2 H+ [cytosol]
   Genes: WP_051532211.1

12. Glycine reversible transport via proton symport
   Glycine [extracellular space] + H+ [extracellular space] ⇌ Glycine [cytosol] + H+ [cytosol]
   Genes: WP_028357495.1

13. H2O transport via diffusion
   H2O [extracellular space] ⇌ H2O [cytosol]
   Genes: none (spontaneous)

14. H2St
   Hydrogen sulfide [extracellular space] ⇌ Hydrogen sulfide [cytosol]
   Genes: none (spontaneous)

15. Indole transport via proton symport, reversible
   H+ [extracellular space] + Indole [extracellular space] ⇌ H+ [cytosol] + Indole [cytosol]
   Genes: WP_028357449.1

16. Potassium reversible transport  via proton symport
   H+ [extracellular space] + Potassium [extracellular space] → H+ [cytosol] + Potassium [cytosol]
   Genes: WP_028357217.1 or WP_051532221.1

17. Malate transport via proton symport (2 H)
   2 H+ [extracellular space] + L-Malate [extracellular space] → 2 H+ [cytosol] + L-Malate [cytosol]
   Genes: WP_051532211.1

18. Sodium proton antiporter  HNA is 11
   Sodium [cytosol] + H+ [extracellular space] → H+ [cytosol] + Sodium [extracellular space]
   Genes: WP_028358097.1 or WP_038369664.1 or WP_051532396.1 or WP_051532427.1

19. Sodium proton antiporter (H:NA is 1.5)
   2 Sodium [cytosol] + 3 H+ [extracellular space] → 3 H+ [cytosol] + 2 Sodium [extracellular space]
   Genes: WP_028356968.1

20. Nicotinamide acid uptake
   Nicotinamide [extracellular space] → Nicotinamide [cytosol]

21. Ammonia reversible transport
   Ammonium [extracellular space] ⇌ Ammonium [cytosol]
   Genes: none (spontaneous)

22. NO transport (diffusion)
   Nitric oxide [extracellular space] ⇌ Nitric oxide [cytosol]

23. O2 transport  diffusion
   O2 [extracellular space] ⇌ O2 [cytosol]
   Genes: none (spontaneous)

24. Pantothenate sodium symporter
   Sodium [extracellular space] + (R)-Pantothenate [extracellular space] ⇌ Sodium [cytosol] + (R)-Pantothenate [cytosol]

25. L proline reversible transport via proton symport
   H+ [extracellular space] + L-Proline [extracellular space] ⇌ H+ [cytosol] + L-Proline [cytosol]
   Genes: WP_028357285.1 or WP_028358291.1

26. Na+/Proline-L symporter
   Sodium [extracellular space] + L-Proline [extracellular space] → Sodium [cytosol] + L-Proline [cytosol]
   Genes: WP_028357598.1

27. Putrescine/ornithine antiporter
   Ornithine [cytosol] + Putrescine [extracellular space] ⇌ Putrescine [cytosol] + Ornithine [extracellular space]

28. L-serine via sodium symport
   Sodium [extracellular space] + L-Serine [extracellular space] → Sodium [cytosol] + L-Serine [cytosol]
   Genes: WP_038369433.1

29. Succinate transport via proton symport (2 H)
   2 H+ [extracellular space] + Succinate [extracellular space] → 2 H+ [cytosol] + Succinate [cytosol]
   Genes: WP_051532211.1

30. Succinate transport via proton symport
   H+ [extracellular space] + Succinate [extracellular space] ⇌ H+ [cytosol] + Succinate [cytosol]
   Genes: WP_028357585.1

31. L-threonine  via sodium symport
   Sodium [extracellular space] + L-Threonine [extracellular space] → Sodium [cytosol] + L-Threonine [cytosol]
   Genes: WP_038369433.1

Genes: WP_028357804.1, WP_028356875.1, WP_028357585.1, WP_028357495.1, WP_051532211.1, WP_084493529.1, WP_028357449.1, WP_028357217.1, WP_051532221.1, WP_028358097.1, WP_038369664.1, WP_051532396.1, WP_051532427.1, WP_028356968.1, WP_028357285.1, WP_028358291.1, WP_028357598.1, WP_038369433.1

Subsystem: Transport, extracellular